Homologous recombination - Schaalia turicensis
KEGG pathway stuc03440
Organism: Schaalia turicensis (Prokaryotes > Bacteria > Actinomycetota > Schaalia)
Derived from the reference map by orthology, which does not show that the pathway is active here.
Class: Genetic Information Processing > Replication and repair

Homologous recombination (HR) is essential for the accurate repair of DNA double-strand breaks (DSBs), potentially lethal lesions. HR takes place in the late S-G2 phase of the cell cycle and involves the generation of a single-stranded region of DNA, followed by strand invasion, formation of a Holliday junction, DNA synthesis using the intact strand as a template, branch migration and resolution. It is investigated that RecA/Rad51 family proteins play a central role. The breast cancer susceptibility protein Brca2 and the RecQ helicase BLM (Bloom syndrome mutated) are tumor suppressors that maintain genome integrity, at least in part, through HR.

Genes:
- G5S47_00115: single-stranded DNA-binding protein [K03111]
- G5S47_04785: single-stranded DNA-binding protein [K03111]
- G5S47_08095: single-stranded DNA-binding protein [K03111]
- recF (G5S47_00015): DNA replication/repair protein RecF [K03629]
- recO (G5S47_02465): DNA repair protein RecO [K03584]
- recR (G5S47_07430): recombination protein RecR [K06187]
- recA (G5S47_02640): recombinase RecA [K03553]
- polA (G5S47_04000): DNA polymerase I [K02335; EC 2.7.7.7]
- ruvA (G5S47_04160): Holliday junction branch migration protein RuvA [K03550]
- ruvB (G5S47_04155): Holliday junction branch migration DNA helicase RuvB [K03551; EC 5.6.2.4]
- ruvC (G5S47_04165): crossover junction endodeoxyribonuclease RuvC [K01159; EC 3.1.21.10]
- G5S47_02920: ATP-dependent DNA helicase RecG [K03655; EC 5.6.2.4]
- dnaE (G5S47_02840): DNA polymerase III subunit alpha [K02337; EC 2.7.7.7]
- G5S47_00010: DNA polymerase III subunit beta [K02338; EC 2.7.7.7]
- G5S47_07435: DNA polymerase III subunit gamma and tau [K02343; EC 2.7.7.7]
- holA (G5S47_05135): DNA polymerase III subunit delta [K02340; EC 2.7.7.7]
- G5S47_07705: DNA polymerase III subunit delta' [K02341; EC 2.7.7.7]
- G5S47_06170: DNA polymerase III subunit epsilon [K02342; EC 2.7.7.7]
- G5S47_07830: 3'-5' exonuclease [K02342; EC 2.7.7.7]
- G5S47_03655: primosomal protein N' [K04066; EC 5.6.2.4]
